L-cysteine biosynthesis in Crocosphaera watsonii WH 8501

Class: Amino-acid biosynthesis. Proteins placed by automatic annotation (unreviewed entries).

Sub-pathway: L-cysteine from L-serine
Step 1 of 2: serine O-acetyltransferase (EC 2.3.1.30). Genes: CwatDRAFT_3842 (Q4C2Z2)
  L-serine + acetyl-CoA = O-acetyl-L-serine + CoA [RHEA:24560]
